# RNA processing > pre-mRNA splicing > spliceosome-associated non-snRNP MOS4-associated complex (MAC) > associated components > component SYF1/MAC9

Organism: Setaria italica
Source: MapMan bin assignment (PLAZA 5.0)

Genes assigned to this bin (1):
- Seita.2G411500

Identifier: 16.2.5.2.5
Parent bin: RNA processing > pre-mRNA splicing > spliceosome-associated non-snRNP MOS4-associated complex (MAC) > associated components
